Pathway: Taurine and hypotaurine metabolism - Burkholderia cenocepacia H111
KEGG pathway bceo00430
Organism: Burkholderia cenocepacia H111 (Prokaryotes > Bacteria > Betaproteobacteria > Burkholderia)
Derived from the reference map by orthology, which does not show that the pathway is active here.
Class: Metabolism > Metabolism of other amino acids

Reactions:
  Acetyl-CoA <=> Acetyl phosphate. Acetyl-CoA + Orthophosphate <=> CoA + Acetyl phosphate (R00230, EC 2.3.1.8). Catalysed by phosphate acetyltransferase: I35_5028.
  2-Oxoglutarate + Taurine => L-Glutamate + Sulfoacetaldehyde. Taurine + 2-Oxoglutarate <=> Sulfoacetaldehyde + L-Glutamate (R01684, EC 2.6.1.55). Catalysed by taurine---2-oxoglutarate transaminase: I35_7675.
  Sulfoacetaldehyde => Acetyl phosphate + Sulfite. Sulfoacetaldehyde + Orthophosphate <=> Acetyl phosphate + Sulfite (R05651, EC 2.3.3.15). Catalysed by sulfoacetaldehyde acetyltransferase: xsc (I35_5029).
  L-Glutamate => 2-Oxoglutarate. L-Glutamate + NAD+ + H2O <=> 2-Oxoglutarate + Ammonia + NADH + H+ (R00243, EC 1.4.1.2). Catalysed by glutamate dehydrogenase: I35_5701.
  Taurine => Sulfoacetaldehyde. Taurine + H2O + 2 Ferricytochrome c <=> Sulfoacetaldehyde + Ammonia + 2 Ferrocytochrome c + 2 H+ (R01685, EC 1.4.2.-). Catalysed by taurine dehydrogenase small subunit: I35_5030; taurine dehydrogenase large subunit: puuB (I35_5019).
  Taurine => 5-L-Glutamyl-taurine. (5-L-Glutamyl)-peptide + Taurine <=> Peptide + 5-L-Glutamyl-taurine (R01687, EC 2.3.2.2). Catalysed by gamma-glutamyltranspeptidase / glutathione hydrolase: I35_2738, I35_7874, ggt2 (I35_5158), I35_2951, ggt (I35_5780).
  L-Alanine <=> Pyruvate. L-Alanine + NAD+ + H2O <=> Pyruvate + Ammonia + NADH + H+ (R00396, EC 1.4.1.1). Catalysed by alanine dehydrogenase: ald (I35_5204).
